One subsystem of EMBL GEMs Desulfobacter vibrioformis DSM 8776, a genome-scale metabolic model of Desulfobacter vibrioformis DSM 8776: 4 reactions and 2 genes.
The model file names no subsystems; reactions are grouped by the subsystem or pathway that their identifiers have in BiGG, VMH, KEGG or MetaCyc, so a group may be only a fragment of its pathway.

reaction | equation | compartment | EC | gene rule | PMID
Aldehyde dehydrogenase  propanal  NAD | H2O + NAD+ + Propanal → 2 H+ + NADH + Propionate (n-C3:0) | cytosol | - | WP_035239687.1 | -
Aldehyde dehydrogenase  aminoacetaldehyde  NAD | H2O + NAD+ + Aminoacetaldehyde → Glycine + H+ + NADH | cytosol | - | WP_035239687.1 | -
Arabinose reductase | L-Arabinose + H+ + NADPH ⇌ NADP+ + L Arabinitol | cytosol | 1.1.1.2, 1.1.1.21 | WP_035236503.1 | -
Methyl cis aconitase | 2-Methylcitrate ⇌ Methylisocitrate | cytosol | - | - | -

Genes: WP_035239687.1, WP_035236503.1

Subsystem: Carbohydrates and related molecules